Lipid IV(A) biosynthesis in Alistipes putredinis DSM 17216

Class: Glycolipid biosynthesis. Proteins placed by automatic annotation (unreviewed entries).

Sub-pathway: lipid IV(A) from (3R)-3-hydroxytetradecanoyl-[acyl-carrier-protein] and UDP-N-acetyl-alpha-D-glucosamine
Step 2 of 6: UDP-3-O-acyl-N-acetylglucosamine deacetylase (EC 3.5.1.108); 3-hydroxyacyl-[acyl-carrier-protein] dehydratase (EC 4.2.1.59). Genes: fabZ (ALIPUT_00040, B0MTL5)
  a UDP-3-O-[(3R)-3-hydroxyacyl]-N-acetyl-alpha-D-glucosamine + H2O = a UDP-3-O-[(3R)-3-hydroxyacyl]-alpha-D-glucosamine + acetate [RHEA:67816]
  a (3R)-hydroxyacyl-[ACP] = a (2E)-enoyl-[ACP] + H2O [RHEA:13097]
Step 6 of 6: tetraacyldisaccharide 4'-kinase (EC 2.7.1.130). Genes: lpxK (ALIPUT_01476, B0MWG6)
  a lipid A disaccharide + ATP = a lipid IVA + ADP + H(+) [RHEA:67840]
